Organism: Gossypium tomentosum. Proteins placed by automatic annotation (unreviewed entries).

Sub-pathway: myo-inositol from D-glucose 6-phosphate
Step 1 of 2: inositol-3-phosphate synthase (EC 5.5.1.4). Genes: ES332_D11G252000v1 (A0A5D2IRQ2), ES332_D03G049900v1 (A0A5D2LIH7), ES332_A11G226300v1 (A0A5D2NEN0), ES332_A02G160800v1 (A0A5D2RJT8)
  D-glucose 6-phosphate = 1D-myo-inositol 3-phosphate [RHEA:10716]
Step 2 of 2: inositol-phosphate phosphatase (EC 3.1.3.25). Genes: ES332_D10G010000v1 (A0A5D2J086), ES332_D05G159200v1 (A0A5D2KV73), ES332_D05G193300v1 (A0A5D2KWL5), ES332_D05G159300v1 (A0A5D2KZ21), ES332_A10G009300v1 (A0A5D2NML3), ES332_A05G156500v1 (A0A5D2QF33), ES332_A05G156600v1 (A0A5D2QFX0), ES332_A05G189800v1 (A0A5D2QGD5)
  a myo-inositol phosphate + H2O = myo-inositol + phosphate [RHEA:24056]

Pathway: myo-inositol biosynthesis (polyol metabolism) in Gossypium tomentosum.
